Organism: Heliocybe sulcata. Proteins placed by automatic annotation (unreviewed entries).

Sub-pathway: isopentenyl diphosphate from (R)-mevalonate
Step 1 of 3: mevalonate kinase (EC 2.7.1.36). Genes: OE88DRAFT_1661312 (A0A5C3MXK0)
  (R)-mevalonate + ATP = (R)-5-phosphomevalonate + ADP + H(+) [RHEA:17065]
Step 2 of 3: phosphomevalonate kinase (EC 2.7.4.2). Genes: OE88DRAFT_1642810 (A0A5C3N8P8)
  (R)-5-phosphomevalonate + ATP = (R)-5-diphosphomevalonate + ADP [RHEA:16341]
Step 3 of 3: diphosphomevalonate decarboxylase (EC 4.1.1.33). Genes: OE88DRAFT_1655758 (A0A5C3N7A2)
  (R)-5-diphosphomevalonate + ATP = isopentenyl diphosphate + ADP + CO2 + phosphate [RHEA:23732]

Pathway: isopentenyl diphosphate biosynthesis via mevalonate pathway (isoprenoid biosynthesis) in Heliocybe sulcata.
